EMBL GEMs Agrobacterium vitis S4: Nucleotides
Organism: Agrobacterium vitis S4
4 reactions and 3 genes.
The model file names no subsystems; reactions are grouped by the subsystem or pathway that their identifiers have in BiGG, VMH, KEGG or MetaCyc, so a group may be only a fragment of its pathway.

reaction | equation | compartment | EC | gene rule | PMID
Adenylate kinase (d form) | DAMP + DATP <-> 2 DADP | cytosol | - | WP_015915759.1 | -
Adenylate kinase | CMP + CTP <-> 2 CDP | cytosol | - | WP_015915759.1 | -
Adenylate kinase | CTP + DCMP <-> CDP + DCDP | cytosol | - | WP_015915759.1 | -
Sulfate adenylyltransferase | ATP + H+ + Sulfate -> Adenosine 5'-phosphosulfate + Diphosphate | cytosol | 2.7.7.4 | WP_012655100.1 and WP_041696300.1 | -

Genes: WP_015915759.1, WP_012655100.1, WP_041696300.1